Organism: Aegilops tauschii
Source: MapMan bin assignment (PLAZA 5.0)

Genes assigned to this bin (2):
- AET6Gv20680500
- AET6Gv20389500

MapMan bin: Secondary metabolism > phenolics > p-coumaroyl-CoA biosynthesis > p-coumarate:CoA ligase (4CL)
Identifier: 9.2.1.3
Parent bin: Secondary metabolism > phenolics > p-coumaroyl-CoA biosynthesis
